Citrate cycle (TCA cycle) in unclassified Sutterellaceae (metagenomic species pangenome msp_1958)
Subsystem of Gut microbiome atlas model msp_1958, a genome-scale metabolic model of unclassified Sutterellaceae (metagenomic species pangenome msp_1958). It holds 3 reactions.
The model file names no subsystems; reactions are grouped by the subsystem or pathway that their identifiers have in BiGG, VMH, KEGG or MetaCyc, so a group may be only a fragment of its pathway.

1. (S)-malate:NAD+ oxidoreductase, EC 1.1.1.37
   NAD + L-Malate <=> NADH + Oxaloacetate + H+  (cytosol)

2. (S)-Malate hydro-lyase, EC 4.2.1.2
   L-Malate <=> H2O + Fumarate  (cytosol)

3. Succinate:ubiquinone oxidoreductase, EC 1.3.5.1
   Succinate + Q <=> Fumarate + QH2  (cytosol)